Pathway: Arginine biosynthesis - Acropora millepora
KEGG pathway amil00220
Organism: Acropora millepora (Eukaryotes > Animals > other Eumetazoa > Cnidarians)
Projected from a reference pathway through KEGG orthologs, so not all of it need apply to this organism.
Class: Metabolism > Amino acid metabolism

## Urea cycle (module M00029, complete in this genome)
(1) Ammonia => Carbamoyl phosphate. 2 ATP + Ammonia + CO2 + H2O <=> 2 ADP + Orthophosphate + Carbamoyl phosphate (R00149, EC 6.3.4.16). Catalysed by carbamoyl-phosphate synthase (ammonia): 114968085.
(2) Carbamoyl phosphate + L-Ornithine => L-Citrulline. Carbamoyl phosphate + L-Ornithine <=> Orthophosphate + L-Citrulline (R01398, EC 2.1.3.3). Catalysed by ornithine carbamoyltransferase: 114949472.
(3) L-Citrulline + L-Aspartate => N-(L-Arginino)succinate. ATP + L-Citrulline + L-Aspartate <=> AMP + Diphosphate + N-(L-Arginino)succinate (R01954, EC 6.3.4.5). Catalysed by argininosuccinate synthase: 114963430.
(4) N-(L-Arginino)succinate => L-Arginine + Fumarate. N-(L-Arginino)succinate <=> Fumarate + L-Arginine (R01086, EC 4.3.2.1). Catalysed by argininosuccinate lyase: 114953262.
(5) L-Arginine => L-Ornithine + Urea. L-Arginine + H2O <=> L-Ornithine + Urea (R00551, EC 3.5.3.1). Catalysed by arginase: 114956587.

## Ornithine-ammonia cycle (module M00978, partly present)
(1) Ammonia => L-Glutamine. ATP + L-Glutamate + Ammonia <=> ADP + Orthophosphate + L-Glutamine (R00253, EC 6.3.1.2). Catalysed by glutamine synthetase: 114976887.
(2) L-Glutamine => Carbamoyl phosphate. 2 ATP + L-Glutamine + HCO3- + H2O <=> 2 ADP + Orthophosphate + L-Glutamate + Carbamoyl phosphate (R00575, EC 6.3.5.5). Catalysed by carbamoyl-phosphate synthase / aspartate carbamoyltransferase / dihydroorotase: 114948167.
(3) Carbamoyl phosphate => L-Citrulline. Reaction R01398 (114949472), as in step 2 of module M00029.
(4) L-Citrulline => N-(L-Arginino)succinate. Reaction R01954 (114963430), as in step 3 of module M00029.
(5) N-(L-Arginino)succinate => L-Arginine. Reaction R01086 (114953262), as in step 4 of module M00029.
(6) L-Arginine => CO2 + Ammonia. Reaction R13308. No gene is listed for this step.

## Further reactions
* L-Glutamate => N-Acetyl-L-glutamate. Acetyl-CoA + L-Glutamate <=> CoA + N-Acetyl-L-glutamate (R00259, EC 2.3.1.1). Catalysed by N-acetylglutamate synthase: 114967319.
* N-Acetylornithine => L-Ornithine. N-Acetylornithine + H2O <=> Acetate + L-Ornithine (R00669, EC 3.5.1.14). Catalysed by aminoacylase: 114947117.
* L-Glutamate <=> Ammonia. L-Glutamate + NAD+ + H2O <=> 2-Oxoglutarate + Ammonia + NADH + H+ (R00243, EC 1.4.1.3). Catalysed by glutamate dehydrogenase (NAD(P)+): 114965341.
* L-Glutamate <=> Ammonia. L-Glutamate + NADP+ + H2O <=> 2-Oxoglutarate + Ammonia + NADPH + H+ (R00248, EC 1.4.1.3). Catalysed by glutamate dehydrogenase (NAD(P)+): 114965341.
* L-Arginine <=> L-Citrulline. 2 L-Arginine + 4 Oxygen + 3 NADPH + 3 H+ <=> 2 Nitric oxide + 2 L-Citrulline + 3 NADP+ + 4 H2O (R00557, EC 1.14.13.39). Catalysed by nitric-oxide synthase, brain: 114957458, 114967140.
* L-Glutamine => Ammonia. L-Glutamine + H2O <=> L-Glutamate + Ammonia (R00256, EC 3.5.1.2, 6.3.5.5). Catalysed by glutaminase: 114947328; carbamoyl-phosphate synthase / aspartate carbamoyltransferase / dihydroorotase: 114948167.
* Urea => Ammonia + HCO3-. Urea + 2 H2O <=> HCO3- + 2 Ammonia (R13420, EC 3.5.1.5). Catalysed by urease: 114967511.
* 2-Oxoglutarate => L-Glutamate. L-Alanine + 2-Oxoglutarate <=> Pyruvate + L-Glutamate (R00258, EC 2.6.1.2). Catalysed by alanine transaminase: 114957726, 114957728, 114957729.
* 2-Oxoglutarate => L-Glutamate. L-Aspartate + 2-Oxoglutarate <=> Oxaloacetate + L-Glutamate (R00355, EC 2.6.1.1). Catalysed by aspartate aminotransferase, cytoplasmic: 114967977; aspartate aminotransferase, mitochondrial: 114977218.

## Modules complete in this genome
* Urea cycle (M00029)
* Arginine biosynthesis, ornithine => arginine (M00844)
